AGORA2 Citrobacter freundii FDAARGOS 61, a genome-scale metabolic model of Citrobacter freundii FDAARGOS 61: subsystems with one or two reactions

Carbon fixation pathways in prokaryotes
1. 3-Hydroxypropionyl-CoA hydro-lyase
   3-hydroxypropanoyl-CoA(4-) <=> Water + acryloyl-CoA(4-)  (cytosol)
   Genes: Citrobacter_freundii_FDAARGOS_61__.RAST.CDS.2586 or Citrobacter_freundii_FDAARGOS_61__.RAST.CDS.946

Aminobenzoate degradation
1. 4-Nitrophenyl phosphate phosphohydrolase, EC 3.1.3.1, 3.1.3.2, 3.1.3.41
   4-nitrophenyl phosphate(2-) + Water => proton + hydrogenphosphate + 4-Hydroxynitrobenzene, p-Nitrophenol  (cytosol)
   Genes: Citrobacter_freundii_FDAARGOS_61__.RAST.CDS.4826
2. Acylamide aminohydrolase, EC 3.5.1.4
   Benzamide + Water => benzoate + Ammonium  (cytosol)
   Genes: Citrobacter_freundii_FDAARGOS_61__.RAST.CDS.36

Beta-alanine metabolism
1. Aminobutyraldehyde Dehydrogenase, EC 1.2.1.-, 1.2.1.19, 1.2.1.3
   4-Aminobutanal + Water + Nicotinamide adenine dinucleotide => 4-Aminobutanoate + 2 proton + Nicotinamide adenine dinucleotide - reduced  (cytosol)
   Genes: Citrobacter_freundii_FDAARGOS_61__.RAST.CDS.3484 or Citrobacter_freundii_FDAARGOS_61__.RAST.CDS.3753
2. Aspartate 1-Decarboxylase, EC 4.1.1.11, 4.1.1.15
   L-aspartate + proton => beta-alanine + Carbon dioxide  (cytosol)
   Genes: Citrobacter_freundii_FDAARGOS_61__.RAST.CDS.130

Transport, extracellular
1. Benzamide diffusion extracellular to periplasm
   Benzamide [extracellular space] <=> Benzamide [periplasm]

Benzoate degradation
1. 4-carboxymuconolactone decarboxylase, EC 4.1.1.44
   2-Carboxy-2,5-dihydro-5-oxofuran-2-acetate + proton => 5-Oxo-4,5-dihydrofuran-2-acetate + Carbon dioxide  (cytosol)
   Genes: Citrobacter_freundii_FDAARGOS_61__.RAST.CDS.3400 or Citrobacter_freundii_FDAARGOS_61__.RAST.CDS.835
2. 2-Carboxy-2,5-dihydro-5-oxofuran-2-acetate lyase (decyclizing), EC 5.5.1.2
   2-Carboxy-2,5-dihydro-5-oxofuran-2-acetate <=> 3-Carboxy-cis,cis-muconate + proton  (cytosol)
   Genes: Citrobacter_freundii_FDAARGOS_61__.RAST.CDS.4367

Biosynthesis of siderophore group nonribosomal peptides
1. isochorismatase, EC 3.3.2.1
   Water + Isochorismate => 2,3-Dihydro-2,3-dihydroxybenzoate + Pyruvate  (cytosol)
   Genes: Citrobacter_freundii_FDAARGOS_61__.RAST.CDS.4583
2. 2,3-dihydro-2,3-dihydroxybenzoate dehydrogenase, EC 1.3.1.28
   2,3-Dihydro-2,3-dihydroxybenzoate + Nicotinamide adenine dinucleotide <=> 2,3-Dihydroxybenzoate + proton + Nicotinamide adenine dinucleotide - reduced  (cytosol)
   Genes: Citrobacter_freundii_FDAARGOS_61__.RAST.CDS.4582

Nucleotide sugar metabolism
1. Glucose-1-Phosphate Thymidylyltransferase, EC 2.7.7.24
   dTTP + D-Glucose 1-phosphate + proton => dTDP-glucose(2-) + Diphosphate  (cytosol)
   Genes: Citrobacter_freundii_FDAARGOS_61__.RAST.CDS.995
2. DTDPglucose 4, 6-Dehydratase, EC 4.2.1.46
   dTDP-glucose(2-) => dTDP-4-dehydro-6-deoxy-alpha-D-glucose(2-) + Water  (cytosol)
   Genes: Citrobacter_freundii_FDAARGOS_61__.RAST.CDS.2895 or Citrobacter_freundii_FDAARGOS_61__.RAST.CDS.996

tRNA Charging
1. glutamyl-tRNA reductase, EC 1.2.1.70
   L-Glutamyl-tRNA(Glu) + proton + Nicotinamide adenine dinucleotide phosphate - reduced => L-Glutamate 1-semialdehyde + Nicotinamide adenine dinucleotide phosphate + tRNA (Glu)  (cytosol)
   Genes: Citrobacter_freundii_FDAARGOS_61__.RAST.CDS.3260
2. Glutamyl-tRNA synthetase, EC 6.1.1.17
   ATP + L-glutamate + tRNA (Glu) => AMP + L-Glutamyl-tRNA(Glu) + Diphosphate  (cytosol)
   Genes: Citrobacter_freundii_FDAARGOS_61__.RAST.CDS.2545

Miscellaneous
1. Carboxylic Acid Dissociation, EC 4.2.1.1
   Carbon dioxide + Water <=> proton + Bicarbonate  (cytosol)
   Genes: Citrobacter_freundii_FDAARGOS_61__.RAST.CDS.1519 or Citrobacter_freundii_FDAARGOS_61__.RAST.CDS.135 or Citrobacter_freundii_FDAARGOS_61__.RAST.CDS.2301

Drug metabolism
1. H+/K+ Gastric/Non-Gastric P-ATPase And ABC ATPase, periplasmatic, EC 3.6.3.10, 3.6.3.12
   ATP [cytosol] + Water [cytosol] + potassium [periplasm] => ADP [cytosol] + proton [periplasm] + potassium [cytosol] + hydrogenphosphate [cytosol]
2. NAD(P) transhydrogenase, periplasmatic, EC 1.6.1.1
   2 proton [periplasm] + Nicotinamide adenine dinucleotide - reduced [cytosol] + Nicotinamide adenine dinucleotide phosphate [cytosol] => 2 proton [cytosol] + Nicotinamide adenine dinucleotide [cytosol] + Nicotinamide adenine dinucleotide phosphate - reduced [cytosol]

Squalene and cholesterol synthesis
1. Isopentenyl-Diphosphate D-Isomerase, EC 5.3.3.2
   Isopentenyl diphosphate <=> Dimethylallyl diphosphate  (cytosol)
   Genes: Citrobacter_freundii_FDAARGOS_61__.RAST.CDS.2019

Oxidative phosphorylation
1. Inorganic Diphosphatase, EC 3.6.1.1
   Water + Diphosphate => proton + 2 hydrogenphosphate  (cytosol)
   Genes: Citrobacter_freundii_FDAARGOS_61__.RAST.CDS.3460 or (Citrobacter_freundii_FDAARGOS_61__.RAST.CDS.479 or Citrobacter_freundii_FDAARGOS_61__.RAST.CDS.3532)

Lipoate metabolism
1. RE1944, EC 2.3.1.65
   ATP + Lipoate <=> lipoyl-AMP(1-) + Diphosphate  (cytosol)
   Genes: Citrobacter_freundii_FDAARGOS_61__.RAST.CDS.287 or Citrobacter_freundii_FDAARGOS_61__.RAST.CDS.288

Selenoamino acid metabolism
1. Selenophosphate Synthase, EC 2.7.9.3
   ATP + Water + Selenide => AMP + hydrogenphosphate + Selenophosphate  (cytosol)
   Genes: Citrobacter_freundii_FDAARGOS_61__.RAST.CDS.3877

Naphthalene degradation
1. Acetyl-CoA:acetoacetyl-CoA transferase, alpha subunit (EC 2.8.3.8), EC 2.8.3.-
   Naphthyl-2-methyl-succinic acid + Succinyl-CoA <=> Naphthyl-2-methyl-succinyl-CoA + Succinate  (cytosol)
   Genes: Citrobacter_freundii_FDAARGOS_61__.RAST.CDS.3801 and Citrobacter_freundii_FDAARGOS_61__.RAST.CDS.3801